Pathway: Phosphatidylinositol signaling system - Vidua chalybeata (village indigobird)
KEGG pathway vcha04070
Organism: Vidua chalybeata (village indigobird) (Eukaryotes > Animals > Birds > Passeriformes)
Projected from a reference pathway through KEGG orthologs, so not all of it need apply to this organism.
Only part of this genome's gene assignments is listed here.
Class: Environmental Information Processing > Signal transduction

## Reactions
* 1D-myo-Inositol 3-phosphate => myo-Inositol. 1D-myo-Inositol 3-phosphate + H2O <=> myo-Inositol + Orthophosphate (R01187, EC 3.1.3.25). Catalysed by myo-inositol-1(or 4)-monophosphatase: IMPA2 (128790467), IMPA1 (128794685).
* 1-Phosphatidyl-D-myo-inositol => 1,2-Diacyl-sn-glycerol + Inositol 1-phosphate. 1-Phosphatidyl-D-myo-inositol + H2O <=> Inositol 1-phosphate + 1,2-Diacyl-sn-glycerol (R03332, EC 3.1.4.11). Catalysed by phosphatidylinositol phospholipase C, gamma-1: 128792415, PLCG1 (128796780); phosphatidylinositol phospholipase C, delta: PLCD1 (128789307), PLCD4 (128791047), PLCD3 (128800096); phosphatidylinositol phospholipase C, beta: PLCB4 (128785287), PLCB1 (128785345), PLCB2 (128789014); phosphatidylinositol phospholipase C, gamma-2: PLCG2 (128793449).
* Inositol 1-phosphate => myo-Inositol. Inositol 1-phosphate + H2O <=> myo-Inositol + Orthophosphate (R01185, EC 3.1.3.25). Catalysed by myo-inositol-1(or 4)-monophosphatase: IMPA2, IMPA1.
* 1,2-Diacyl-sn-glycerol => Phosphatidate. ATP + 1,2-Diacyl-sn-glycerol <=> ADP + Phosphatidate (R02240, EC 2.7.1.107). Catalysed by diacylglycerol kinase (ATP): DGKQ (128782270), DGKH (128783518), DGKI (128788559), DGKZ (128789560), 128792821, DGKD (128793089), DGKK (128795011), DGKB (128795390), DGKE (128797545).
* 1-Phosphatidyl-D-myo-inositol => 1-Phosphatidyl-1D-myo-inositol 4-phosphate. ATP + 1-Phosphatidyl-D-myo-inositol <=> ADP + 1-Phosphatidyl-1D-myo-inositol 4-phosphate (R03361, EC 2.7.1.67). Catalysed by phosphatidylinositol 4-kinase A: PI4KA (128796966); phosphatidylinositol 4-kinase B: PI4KB (128801155).
* 1-Phosphatidyl-1D-myo-inositol 4-phosphate => 1-Phosphatidyl-D-myo-inositol 4,5-bisphosphate. ATP + 1-Phosphatidyl-1D-myo-inositol 4-phosphate <=> ADP + 1-Phosphatidyl-D-myo-inositol 4,5-bisphosphate (R03469, EC 2.7.1.68). Catalysed by 1-phosphatidylinositol-4-phosphate 5-kinase: PIP5K1B (128781930), PIP5K1C (128800635).
* 1-Phosphatidyl-D-myo-inositol 4,5-bisphosphate => D-myo-Inositol 1,4,5-trisphosphate + 1,2-Diacyl-sn-glycerol. 1-Phosphatidyl-D-myo-inositol 4,5-bisphosphate + H2O <=> D-myo-Inositol 1,4,5-trisphosphate + 1,2-Diacyl-sn-glycerol (R03435, EC 3.1.4.11). Catalysed by phosphatidylinositol phospholipase C, gamma-1: 128792415, PLCG1; phosphatidylinositol phospholipase C, delta: PLCD1, PLCD4, PLCD3; phosphatidylinositol phospholipase C, beta: PLCB4, PLCB1, PLCB2; phosphatidylinositol phospholipase C, gamma-2: PLCG2.
* myo-Inositol 4-phosphate => myo-Inositol. myo-Inositol 4-phosphate + H2O <=> myo-Inositol + Orthophosphate (R01186, EC 3.1.3.25). Catalysed by myo-inositol-1(or 4)-monophosphatase: IMPA2, IMPA1.
* D-myo-Inositol 1,4,5-trisphosphate => 1D-myo-Inositol 1,3,4,5-tetrakisphosphate. ATP + D-myo-Inositol 1,4,5-trisphosphate <=> ADP + 1D-myo-Inositol 1,3,4,5-tetrakisphosphate (R03433, EC 2.7.1.127). Catalysed by 1D-myo-inositol-triphosphate 3-kinase: ITPKB (128785774), ITPKA (128789141).
* 1D-myo-Inositol 1,3,4-trisphosphate => 1D-myo-Inositol 1,3,4,6-tetrakisphosphate. ATP + 1D-myo-Inositol 1,3,4-trisphosphate <=> ADP + 1D-myo-Inositol 1,3,4,6-tetrakisphosphate (R03429, EC 2.7.1.159). Catalysed by inositol-1,3,4-trisphosphate 5/6-kinase / inositol-tetrakisphosphate 1-kinase: ITPK1 (128789157).
* 1D-myo-Inositol 1,3,4,6-tetrakisphosphate => 1D-myo-Inositol 1,3,4,5,6-pentakisphosphate. ATP + 1D-myo-Inositol 1,3,4,6-tetrakisphosphate <=> ADP + 1D-myo-Inositol 1,3,4,5,6-pentakisphosphate (R03478, EC 2.7.1.140). Catalysed by inositol-polyphosphate multikinase: IPMK (128791270).
* 1D-myo-Inositol 1,3,4,5,6-pentakisphosphate => Phytic acid. Phytic acid + ADP <=> 1D-myo-Inositol 1,3,4,5,6-pentakisphosphate + ATP (R05202, EC 2.7.1.158). Catalysed by inositol-pentakisphosphate 2-kinase: IPPK (128793900).
* Phytic acid => 1-Diphosinositol pentakisphosphate. ATP + Phytic acid <=> ADP + 1-Diphosinositol pentakisphosphate (R05799, EC 2.7.4.24). Catalysed by inositol-hexakisphosphate/diphosphoinositol-pentakisphosphate 1-kinase: PPIP5K1 (128794914), PPIP5K2 (128802419).
* 1-Diphosinositol pentakisphosphate => 1D-myo-Inositol 1,5-bis(diphosphate) 2,3,4,6-tetrakisphosphate. ATP + 1-Diphosinositol pentakisphosphate <=> ADP + 1D-myo-Inositol 1,5-bis(diphosphate) 2,3,4,6-tetrakisphosphate (R10548, EC 2.7.4.21). Catalysed by inositol-hexakisphosphate 5-kinase: IP6K1 (128794026), IP6K2 (128794037).
* Phytic acid => 5-PP-InsP5. ATP + Phytic acid <=> ADP + 5-PP-InsP5 (R09087, EC 2.7.4.21). Catalysed by inositol-hexakisphosphate 5-kinase: IP6K1, IP6K2.
* 5-PP-InsP5 => 1D-myo-Inositol 1,5-bis(diphosphate) 2,3,4,6-tetrakisphosphate. ATP + 5-PP-InsP5 <=> ADP + 1D-myo-Inositol 1,5-bis(diphosphate) 2,3,4,6-tetrakisphosphate (R08964, EC 2.7.4.24). Catalysed by inositol-hexakisphosphate/diphosphoinositol-pentakisphosphate 1-kinase: PPIP5K1, PPIP5K2.
* 1D-myo-Inositol 1,3,4-trisphosphate => D-myo-Inositol 1,3-bisphosphate. 1D-myo-Inositol 1,3,4-trisphosphate + H2O <=> D-myo-Inositol 1,3-bisphosphate + Orthophosphate (R10950, EC 3.1.3.66). Catalysed by inositol polyphosphate-4-phosphatase: INPP4A (128783452), INPP4B (128786804).
* D-myo-Inositol 1,3-bisphosphate => Inositol 1-phosphate. D-myo-Inositol 1,3-bisphosphate + H2O <=> Inositol 1-phosphate + Orthophosphate (R03330, EC 3.1.3.64). Catalysed by myotubularin: MTM1 (128795270).
* 1D-myo-Inositol 1,3,4,5-tetrakisphosphate => 1D-myo-Inositol 1,3,4,5,6-pentakisphosphate. ATP + 1D-myo-Inositol 1,3,4,5-tetrakisphosphate <=> ADP + 1D-myo-Inositol 1,3,4,5,6-pentakisphosphate (R10953, EC 2.7.1.151). Catalysed by inositol-polyphosphate multikinase: IPMK.
* D-myo-Inositol 1,4,5-trisphosphate => 1D-myo-Inositol 1,4,5,6-tetrakisphosphate. ATP + D-myo-Inositol 1,4,5-trisphosphate <=> ADP + 1D-myo-Inositol 1,4,5,6-tetrakisphosphate (R05800, EC 2.7.1.151). Catalysed by inositol-polyphosphate multikinase: IPMK.
* 1D-myo-Inositol 1,4,5,6-tetrakisphosphate => 1D-myo-Inositol 1,3,4,5,6-pentakisphosphate. ATP + 1D-myo-Inositol 1,4,5,6-tetrakisphosphate <=> ADP + 1D-myo-Inositol 1,3,4,5,6-pentakisphosphate (R05801, EC 2.7.1.151). Catalysed by inositol-polyphosphate multikinase: IPMK.
* 1-Phosphatidyl-D-myo-inositol 4,5-bisphosphate => 1-Phosphatidyl-1D-myo-inositol 4-phosphate. 1-Phosphatidyl-D-myo-inositol 4,5-bisphosphate + H2O <=> 1-Phosphatidyl-1D-myo-inositol 4-phosphate + Orthophosphate (R04404, EC 3.1.3.36). Catalysed by inositol polyphosphate 5-phosphatase INPP5B/F: OCRL (128795042), INPP5B (128799921); inositol polyphosphate 5-phosphatase INPP5E: INPP5E (128798693); synaptojanin: SYNJ1 (128784835), SYNJ2 (128785359).
* 1-Phosphatidyl-1D-myo-inositol 4-phosphate => 1-Phosphatidyl-1D-myo-inositol 3,4-bisphosphate. ATP + 1-Phosphatidyl-1D-myo-inositol 4-phosphate <=> ADP + 1-Phosphatidyl-1D-myo-inositol 3,4-bisphosphate (R05795, EC 2.7.1.154). Catalysed by phosphatidylinositol-4-phosphate 3-kinase: PIK3C2G (128788268), PIK3C2A (128789259), PIK3C2B (128799387); phosphoinositide-3-kinase regulatory subunit alpha/beta/delta: PIK3R1 (128781713), PIK3R3 (128792004), PIK3R2 (128800581).
* 1-Phosphatidyl-1D-myo-inositol 3,4-bisphosphate => 1-Phosphatidyl-1D-myo-inositol 3-phosphate. D-myo-Inositol 3,4-bisphosphate + H2O <=> 1D-myo-Inositol 3-phosphate + Orthophosphate (R04372, EC 3.1.3.66). Catalysed by inositol polyphosphate-4-phosphatase: INPP4A, INPP4B.
* 1-Phosphatidyl-1D-myo-inositol 3-phosphate => 1-Phosphatidyl-D-myo-inositol. 1-Phosphatidyl-1D-myo-inositol 3-phosphate + H2O <=> 1-Phosphatidyl-D-myo-inositol + Orthophosphate (R03363, EC 3.1.3.64, 3.1.3.67). Catalysed by myotubularin: MTM1; phosphatidylinositol-3,4,5-trisphosphate 3-phosphatase and dual-specificity protein phosphatase PTEN: PTEN (128791271).
* 1-Phosphatidyl-D-myo-inositol => 1-Phosphatidyl-1D-myo-inositol 3-phosphate. ATP + 1-Phosphatidyl-D-myo-inositol <=> ADP + 1-Phosphatidyl-1D-myo-inositol 3-phosphate (R03362, EC 2.7.1.137, 2.7.1.154). Catalysed by phosphatidylinositol 3-kinase: PIK3C3 (128781768); phosphatidylinositol-4-phosphate 3-kinase: PIK3C2G, PIK3C2A, PIK3C2B; phosphoinositide-3-kinase regulatory subunit alpha/beta/delta: PIK3R1, PIK3R3, PIK3R2.
* 1-Phosphatidyl-1D-myo-inositol 3-phosphate => 1-Phosphatidyl-1D-myo-inositol 3,5-bisphosphate. ATP + 1-Phosphatidyl-1D-myo-inositol 3-phosphate <=> ADP + 1-Phosphatidyl-1D-myo-inositol 3,5-bisphosphate (R05802, EC 2.7.1.150). Catalysed by 1-phosphatidylinositol-3-phosphate 5-kinase: PIKFYVE (128790529).
* 1-Phosphatidyl-1D-myo-inositol 3,5-bisphosphate => 1-Phosphatidyl-1D-myo-inositol 5-phosphate. 1-Phosphatidyl-1D-myo-inositol 3,5-bisphosphate + H2O <=> 1-Phosphatidyl-1D-myo-inositol 5-phosphate + Orthophosphate (R10928, EC 3.1.3.95). Catalysed by myotubularin: MTM1; myotubularin-related protein 1/2: MTMR2 (128783818), MTMR1 (128795065); myotubularin-related protein 3/4: MTMR3 (128797202), MTMR4 (128798241); myotubularin-related protein 14: MTMR14 (128793945).
* 1-Phosphatidyl-1D-myo-inositol 5-phosphate => 1-Phosphatidyl-D-myo-inositol 4,5-bisphosphate. ATP + 1-Phosphatidyl-1D-myo-inositol 5-phosphate <=> ADP + 1-Phosphatidyl-D-myo-inositol 4,5-bisphosphate (R05803, EC 2.7.1.149). Catalysed by 1-phosphatidylinositol-5-phosphate 4-kinase: PIP4K2A (128792421), PIP4K2B (128800191), 128801439, 128801470.
* 1-Phosphatidyl-D-myo-inositol 4,5-bisphosphate => Phosphatidylinositol-3,4,5-trisphosphate. ATP + 1-Phosphatidyl-D-myo-inositol 4,5-bisphosphate <=> ADP + Phosphatidylinositol-3,4,5-trisphosphate (R04545, EC 2.7.1.153). Catalysed by phosphatidylinositol-4,5-bisphosphate 3-kinase catalytic subunit alpha/beta/delta: PIK3CB (128792956), PIK3CA (128793042), PIK3CD (128798989); phosphoinositide-3-kinase regulatory subunit alpha/beta/delta: PIK3R1, PIK3R3, PIK3R2.
* Phosphatidylinositol-3,4,5-trisphosphate => 1-Phosphatidyl-D-myo-inositol 4,5-bisphosphate. Phosphatidylinositol-3,4,5-trisphosphate + H2O <=> 1-Phosphatidyl-D-myo-inositol 4,5-bisphosphate + Orthophosphate (R04513, EC 3.1.3.67). Catalysed by phosphatidylinositol-3,4,5-trisphosphate 3-phosphatase and dual-specificity protein phosphatase PTEN: PTEN.
* 1-Phosphatidyl-D-myo-inositol 4,5-bisphosphate => 1-Phosphatidyl-1D-myo-inositol 5-phosphate. 1-Phosphatidyl-D-myo-inositol 4,5-bisphosphate + H2O <=> 1-Phosphatidyl-1D-myo-inositol 5-phosphate + Orthophosphate (R08981, EC 3.1.3.78). Catalysed by phosphatidylinositol-4,5-bisphosphate 4-phosphatase: PIP4P2 (128799215).
* Phosphatidylinositol-3,4,5-trisphosphate => 1-Phosphatidyl-1D-myo-inositol 3,4-bisphosphate. Phosphatidylinositol-3,4,5-trisphosphate + H2O <=> 1-Phosphatidyl-1D-myo-inositol 3,4-bisphosphate + Orthophosphate (R09827, EC 3.1.3.36, 3.1.3.86). Catalysed by inositol polyphosphate 5-phosphatase INPP5B/F: OCRL, INPP5B; phosphatidylinositol-3,4,5-trisphosphate 5-phosphatase 1: INPP5D (128793094); phosphatidylinositol-3,4,5-trisphosphate 5-phosphatase 2: INPPL1 (128784338), 128795189; inositol polyphosphate 5-phosphatase INPP5E: INPP5E; synaptojanin: SYNJ1, SYNJ2.
* 1-Phosphatidyl-1D-myo-inositol 3,4-bisphosphate => 1-Phosphatidyl-1D-myo-inositol 4-phosphate. 1-Phosphatidyl-1D-myo-inositol 3,4-bisphosphate + H2O <=> 1-Phosphatidyl-1D-myo-inositol 4-phosphate + Orthophosphate (R06875, EC 3.1.3.64). Catalysed by myotubularin: MTM1.
* 1-Phosphatidyl-1D-myo-inositol 4-phosphate => 1,2-Diacyl-sn-glycerol + 1D-myo-Inositol 1,4-bisphosphate. 1-Phosphatidyl-1D-myo-inositol 4-phosphate + H2O <=> 1D-myo-Inositol 1,4-bisphosphate + 1,2-Diacyl-sn-glycerol (R10952, EC 3.1.4.11). Catalysed by phosphatidylinositol phospholipase C, gamma-1: 128792415, PLCG1; phosphatidylinositol phospholipase C, delta: PLCD1, PLCD4, PLCD3; phosphatidylinositol phospholipase C, beta: PLCB4, PLCB1, PLCB2; phosphatidylinositol phospholipase C, gamma-2: PLCG2.
* 1-Phosphatidyl-1D-myo-inositol 4-phosphate => 1-Phosphatidyl-D-myo-inositol. 1-Phosphatidyl-1D-myo-inositol 4-phosphate + H2O <=> 1-Phosphatidyl-D-myo-inositol + Orthophosphate (R11680, EC 3.1.3.-). Catalysed by phosphatidylinositol 4-phosphatase: SACM1L (128785589); phosphatidylinositol 4-phosphatase: INPP5F (128791884).
* 1-Phosphatidyl-D-myo-inositol => 1-Phosphatidyl-1D-myo-inositol 5-phosphate. ATP + 1-Phosphatidyl-D-myo-inositol <=> ADP + 1-Phosphatidyl-1D-myo-inositol 5-phosphate (R10951, EC 2.7.1.150). Catalysed by 1-phosphatidylinositol-3-phosphate 5-kinase: PIKFYVE.

## Other genes on the map
* CALM2 (128785013): calmodulin [K02183]
* 128788272: calmodulin [K02183]
* CALM1 (128789424): calmodulin [K02183]
* CALML4 (128794928): calmodulin [K02183]
* PRKCA (128797566): classical protein kinase C alpha type [K02677; EC 2.7.11.13]
* ITPR1 (128793998): inositol 1,4,5-triphosphate receptor type 1 [K04958]
* ITPR2 (128787803): inositol 1,4,5-triphosphate receptor type 2 [K04959]
* BPNT2 (128791231): Golgi-resident PAP phosphatase [K15759; EC 3.1.3.7]
* PRKCB (128796205): classical protein kinase C beta type [K19662; EC 2.7.11.13]
